Carbon fixation pathways in prokaryotes - Serratia rhizosphaerae
KEGG pathway srhz00720
Organism: Serratia rhizosphaerae (Prokaryotes > Bacteria > Enterobacteria > Serratia)
Genes are placed on KEGG's reference pathway by orthology. The organism may not use every step.
Class: Metabolism > Energy metabolism

Carbon fixation is an important pathway for autotrophs living in various environments. Plants and cyanobacteria fix CO2 as organic compounds using solar energy mainly by the reductive pentose phosphate cycle (also called Calvin cycle, Calvin-Benson cycle, or Calvin-Benson-Bassham cycle). There are, at least, five additional carbon fixation pathways known to exist in autotrophic bacteria and archaea, which differ in reducing compounds, energy source, and oxygen sensitivity of enzymes. (i) The reductive citric acid cycle (Arnon-Buchanan cycle) is found in microaerophiles and anaerobes, such as green sulfur bacteria. In one complete turn of this cycle, four molecules of CO2 are fixed by the enzymes that are sensitive to oxygen, resulting in the production of one molecule of oxaloacetate, which is itself an intermediate of the cycle. (ii) The reductive acetyl-CoA pathway (Wood-Ljungdahl pathway) is found in strictly anaerobic bacteria and archaea (Proteobacteria, Planctomycetes, Spirochaetes, and Euryarchaeota), some of which are methane-forming. A bifunctional enzyme, carbon monoxide dehydrogenase/acetyl-CoA synthase, catalyzes the reactions from CO2 to CO and from CO2 to a methyl group, and then to generate acetyl-CoA. (iii) The 3-hydroxypropionate bicycle is found in some green non-sulphur bacteria of the family Chloroflexaceae. In one complete turn of this bicycle, three molecules of bicarbonate are converted into one molecule of pyruvate. In addition, this bicycle provides the secondary benefit of useful intermediates for biosynthesis: acetyl-CoA, glyoxylate, and succinyl-CoA. (iv) The hydroxypropionate-hydroxybutyrate cycle is found in aerobic Crenarchaeota, Acidianus, Metallosphaera, and Sulfolobales. Some of the intermediates and the carboxylation reactions are the same as in the 3-hydroxypropionate bicycle. One complete turn of this cycle generates two molecules of acetyl-CoA, one of which is reutilized in the the cycle and the other is removed for cell material biosynthesis. (v) The dicarboxylate-hydroxybutyrate cycle was named after its intermediates: succinate (a kind of dicarboxylate) and hydroxybutyrate. This cycle has been found only in Ignicoccus hospitals, a strictly anaerobic hyperthermophilic archaea. Recent genome study suggests that this cycle may exist in Desulfurococcales (to which Ignicoccus belongs) and Thermoproteales (a taxon close to the origin of archaea). The first half of the cycle, from acetyl-CoA to succinate-CoA, corresponds to the reductive citric acid cycle and the latter half of the cycle, from succinate-CoA to two molecules of acetyl-CoA, corresponds to the hydroxypropionate-hydroxybutyrate cycle.

Phosphate acetyltransferase-acetate kinase pathway, acetyl-CoA => acetate (module M00579, complete in this genome):
1) Acetyl-CoA <=> Acetyl phosphate. Acetyl-CoA + Orthophosphate <=> CoA + Acetyl phosphate (R00230, EC 2.3.1.8). Catalysed by phosphate acetyltransferase: FO014_17805.
2) Acetyl phosphate <=> Acetate. ATP + Acetate <=> ADP + Acetyl phosphate (R00315, EC 2.7.2.1). Catalysed by acetate kinase: FO014_17810.

Reductive citrate cycle (Arnon-Buchanan cycle) (module M00173, partly present):
1) Acetyl-CoA => Pyruvate. 2 Reduced ferredoxin + Acetyl-CoA + CO2 + 2 H+ <=> 2 Oxidized ferredoxin + Pyruvate + CoA (R01196, EC 1.2.7.1). Catalysed by pyruvate-ferredoxin/flavodoxin oxidoreductase: nifJ (FO014_22770). Alternatively: Pyruvate + CoA + Oxidized flavodoxin <=> Acetyl-CoA + CO2 + Reduced flavodoxin (R10866, EC 1.2.8.1). Catalysed by pyruvate-ferredoxin/flavodoxin oxidoreductase: nifJ.
2) Pyruvate => Phosphoenolpyruvate. ATP + Pyruvate + H2O <=> AMP + Phosphoenolpyruvate + Orthophosphate (R00199, EC 2.7.9.2). Catalysed by pyruvate, water dikinase: ppsA (FO014_23335).
3) Phosphoenolpyruvate => Oxaloacetate. Orthophosphate + Oxaloacetate <=> H2O + Phosphoenolpyruvate + CO2 (R00345, EC 4.1.1.31). Catalysed by phosphoenolpyruvate carboxylase: FO014_10775.
4) Oxaloacetate => (S)-Malate. (S)-Malate + NAD+ <=> Oxaloacetate + NADH + H+ (R00342, EC 1.1.1.37). Catalysed by malate dehydrogenase: mdh (FO014_08060).
5) (S)-Malate <=> Fumarate. (S)-Malate <=> Fumarate + H2O (R01082, EC 4.2.1.2). Catalysed by fumarate hydratase, class I: FO014_14545; fumarate hydratase, class II: fumC (FO014_21400).
6) Fumarate <=> Succinate. Quinone + Succinate <=> Hydroquinone + Fumarate (R02164, EC 1.3.5.1). Catalysed by succinate dehydrogenase flavoprotein subunit: sdhA (FO014_04035); succinate dehydrogenase iron-sulfur subunit: FO014_04030; succinate dehydrogenase cytochrome b subunit: sdhC (FO014_04045); succinate dehydrogenase membrane anchor subunit: sdhD (FO014_04040); succinate dehydrogenase flavoprotein subunit: frdA (FO014_08330); succinate dehydrogenase iron-sulfur subunit: FO014_08335; succinate dehydrogenase subunit C: frdC (FO014_08340); succinate dehydrogenase subunit D: frdD (FO014_08345).
7) Succinate => Succinyl-CoA. ATP + Succinate + CoA <=> ADP + Orthophosphate + Succinyl-CoA (R00405, EC 6.2.1.5). Catalysed by succinyl-CoA synthetase alpha subunit: sucD (FO014_04010); succinyl-CoA synthetase beta subunit: sucC (FO014_04015).
8) Succinyl-CoA => 2-Oxoglutarate. Reaction R01197. No gene is listed for this step.
9) 2-Oxoglutarate => Isocitrate. Isocitrate + NADP+ <=> 2-Oxoglutarate + CO2 + NADPH + H+ (R00267, EC 1.1.1.42). Catalysed by isocitrate dehydrogenase: FO014_00520.
10) Isocitrate => cis-Aconitate. Isocitrate <=> cis-Aconitate + H2O (R01900, EC 4.2.1.3). Catalysed by aconitate hydratase 2 / 2-methylisocitrate dehydratase: acnB (FO014_14610); aconitate hydratase A / 2-methylisocitrate dehydratase: acnA (FO014_21185).
11) cis-Aconitate => Citrate. Citrate <=> cis-Aconitate + H2O (R01325, EC 4.2.1.3). Catalysed by aconitate hydratase 2 / 2-methylisocitrate dehydratase: acnB; aconitate hydratase A / 2-methylisocitrate dehydratase: acnA.
12) Citrate => (3S)-Citryl-CoA. Reaction R01322. No gene is listed for this step.
13) (3S)-Citryl-CoA => Oxaloacetate + Acetyl-CoA. Reaction R00354. No gene is listed for this step.

Further reactions:
  Acetyl-CoA => Malonyl-CoA. ATP + Acetyl-CoA + HCO3- <=> ADP + Orthophosphate + Malonyl-CoA (R00742, EC 6.4.1.2). Catalysed by acetyl-CoA carboxylase, biotin carboxylase subunit: accC (FO014_12300); acetyl-CoA carboxylase carboxyl transferase subunit alpha: accA (FO014_15770); acetyl-CoA carboxylase carboxyl transferase subunit beta: accD (FO014_17700); acetyl-CoA carboxylase biotin carboxyl carrier protein: accB (FO014_12305).
  CO2 => Formate. CO2 + Hydrogen <=> Formate (R12754, EC 1.17.98.5). Catalysed by formate dehydrogenase (hydrogenase) / hydrogen-dependent carbon dioxide reductase: FO014_06560.
  10-Formyltetrahydrofolate => 5,10-Methenyltetrahydrofolate. 5,10-Methenyltetrahydrofolate + H2O <=> 10-Formyltetrahydrofolate + H+ (R01655, EC 3.5.4.9). Catalysed by methylenetetrahydrofolate dehydrogenase (NADP+) / methenyltetrahydrofolate cyclohydrolase: folD (FO014_04465).
  5,10-Methenyltetrahydrofolate => 5,10-Methylenetetrahydrofolate. 5,10-Methylenetetrahydrofolate + NADP+ <=> 5,10-Methenyltetrahydrofolate + NADPH (R01220, EC 1.5.1.5). Catalysed by methylenetetrahydrofolate dehydrogenase (NADP+) / methenyltetrahydrofolate cyclohydrolase: folD.
  5,10-Methylenetetrahydrofolate => 5-Methyltetrahydrofolate. 5-Methyltetrahydrofolate + NAD+ <=> 5,10-Methylenetetrahydrofolate + NADH + H+ (R07168, EC 1.5.1.54). Catalysed by methylenetetrahydrofolate reductase (NADH): metF (FO014_10770).
  Acetate => Acetyl-CoA. ATP + Acetate + CoA <=> AMP + Diphosphate + Acetyl-CoA (R00235, EC 6.2.1.1). Catalysed by acetyl-CoA synthetase: acs (FO014_08470).

Modules complete in this genome:
  Phosphate acetyltransferase-acetate kinase pathway, acetyl-CoA => acetate (M00579)
